A KEGG organism pathway
Organism: Primulina eburnea (Eukaryotes > Plants > Eudicots > African violet family)
Genes are placed on KEGG's reference pathway by orthology. The organism may not use every step.

Reaction sequence 1
(1) L-Glutamate => 4-Aminobutanoate. L-Glutamate <=> 4-Aminobutanoate + CO2 (R00261, EC 4.1.1.15). Catalysed by glutamate decarboxylase: 140820114, 140821796, 140826352, 140837058.
(2) 4-Aminobutanoate <=> Succinate semialdehyde. 4-Aminobutanoate + Pyruvate <=> Succinate semialdehyde + L-Alanine (R10178, EC 2.6.1.96). Catalysed by 4-aminobutyrate---pyruvate transaminase: 140809184, 140809623, 140811243.
(3) Succinate semialdehyde => Succinate. Succinate semialdehyde + NAD+ + H2O <=> Succinate + NADH + H+ (R00713, EC 1.2.1.24). Catalysed by succinate-semialdehyde dehydrogenase, mitochondrial: 140806249, 140822412.

Reaction sequence 2 (genes listed for only part of it)
(1) Acetyl-CoA <=> Acetoacetyl-CoA. 2 Acetyl-CoA <=> CoA + Acetoacetyl-CoA (R00238, EC 2.3.1.9). Catalysed by acetyl-CoA C-acetyltransferase: 140809457, 140811542, 140813677, 140841552.
(2) Acetoacetyl-CoA + Acetyl-CoA => (S)-3-Hydroxy-3-methylglutaryl-CoA. (S)-3-Hydroxy-3-methylglutaryl-CoA + CoA <=> Acetyl-CoA + H2O + Acetoacetyl-CoA (R01978, EC 2.3.3.10). Catalysed by hydroxymethylglutaryl-CoA synthase: 140828829, 140834591.
(3) (S)-3-Hydroxy-3-methylglutaryl-CoA => Acetoacetate + Acetyl-CoA. (S)-3-Hydroxy-3-methylglutaryl-CoA <=> Acetyl-CoA + Acetoacetate (R01360, EC 4.1.3.4). Catalysed by hydroxymethylglutaryl-CoA lyase: 140818079, 140833767.
(4) Acetoacetate <=> (R)-3-Hydroxybutanoate. Reaction R01361. No gene is listed for this step.
(5) From the product of step 3: Acetoacetate => Acetone. Reaction R01366. No gene is listed for this step.

Further reactions
Pyruvate => (S)-2-Acetolactate. (S)-2-Acetolactate + CO2 <=> 2 Pyruvate (R00226, EC 2.2.1.6). Catalysed by acetolactate synthase I/II/III large subunit: 140803363; acetolactate synthase I/III small subunit: 140823210, 140829402.
Butanoic acid => Butanoyl-CoA. ATP + Butanoic acid + CoA <=> AMP + Diphosphate + Butanoyl-CoA (R01176, EC 6.2.1.2). Catalysed by acetate/butyrate---CoA ligase: 140813619, 140827947.
Crotonoyl-CoA <=> (S)-3-Hydroxybutanoyl-CoA. (S)-3-Hydroxybutanoyl-CoA <=> Crotonoyl-CoA + H2O (R03026, EC 4.2.1.17). Catalysed by enoyl-CoA hydratase: 140833103, 140833106, 140833116.
(S)-3-Hydroxybutanoyl-CoA <=> Acetoacetyl-CoA. (S)-3-Hydroxybutanoyl-CoA + NADP+ <=> Acetoacetyl-CoA + NADPH + H+ (R01976, EC 1.1.1.157). Catalysed by 3-hydroxybutyryl-CoA dehydrogenase: 140812665, 140813992.
2-Oxoglutarate => 2-Hydroxyglutarate. 2-Hydroxyglutarate + FAD <=> 2-Oxoglutarate + FADH2 (R03534, EC 1.1.99.2). Catalysed by 2-hydroxyglutarate dehydrogenase: 140832238.
4-Hydroxybutanoic acid <=> Succinate semialdehyde. 4-Hydroxybutanoic acid + NADP+ <=> Succinate semialdehyde + H+ + NADPH (R09281, EC 1.1.1.-). Catalysed by glyoxylate/succinic semialdehyde reductase: 140832546.

The pathway described above: Butanoate metabolism - Primulina eburnea
KEGG pathway pebu00650
Class: Metabolism > Carbohydrate metabolism

Modules complete in this genome
GABA (gamma-Aminobutyrate) shunt (M00027)
